# beta-Lactam resistance - Bacillus pseudomycoides 219298
KEGG pathway bmyc01501
Organism: Bacillus pseudomycoides 219298 (Prokaryotes > Bacteria > Bacilli > Bacillus)
Derived from the reference map by orthology, which does not show that the pathway is active here.
Class: Human Diseases > Drug resistance: antimicrobial

## Interactions and regulation (reference wiring, genes placed by orthology)
  Key: -> activation, -| inhibition, => induced expression, =| repressed expression, --- binding, -+- dissociation, ..> indirect effect, -/- lost interaction, ... state change.
  blaZ/penPC -| beta-Lactam antibiotics
  beta-Lactam antibiotics -| DJ92_4199 [mrcA]/DJ92_4926 [mrcA]; DJ92_3709 [pbp2A]/DJ92_4103 [pbp2A]
  beta-Lactam antibiotics -> DJ92_3797 [oppA] group (DJ92_3797 [oppA], DJ92_4424 [oppA], DJ92_4592 [oppA], DJ92_5318 [oppA], DJ92_553 [oppA], DJ92_554 [oppA], DJ92_555 [oppA], DJ92_3798 [oppB], DJ92_3799 [oppC], DJ92_3800 [oppD], DJ92_3801 [oppF]) (indirect effect)
  beta-Lactam antibiotics -> DJ92_5710 [blaR1]
  DJ92_5710 [blaR1] -| blaI
  blaI =| blaZ/penPC
  blm -| beta-Lactam antibiotics

## Genes
  DJ92_3797: bacterial extracellular solute-binding s, 5 Middle family protein [K15580]
  DJ92_4424: bacterial extracellular solute-binding s, 5 Middle family protein [K15580]
  DJ92_4592: bacterial extracellular solute-binding s, 5 Middle family protein [K15580]
  DJ92_5318: bacterial extracellular solute-binding s, 5 Middle family protein [K15580]
  DJ92_553: bacterial extracellular solute-binding s, 5 Middle family protein [K15580]
  DJ92_554: bacterial extracellular solute-binding s, 5 Middle family protein [K15580]
  DJ92_555: bacterial extracellular solute-binding s, 5 Middle family protein [K15580]
  DJ92_3798: binding--dependent transport system inner membrane component family protein [K15581]
  DJ92_3799: binding--dependent transport system inner membrane component family protein [K15582]
  DJ92_3800: hypothetical protein [K15583]
  DJ92_3801: ABC transporter family protein [K10823]
  DJ92_5710: peptidase M48 family protein [K02172]
  blaI (DJ92_5711): penicillinase repressor [K02171]
  blaZ (DJ92_419): beta-lactamase 3 [K17836; EC 3.5.2.6]
  penPC (DJ92_5561): beta-lactamase 1 [K17836; EC 3.5.2.6]
  DJ92_4199: penicillin-binding , 1A family protein [K05366; EC 2.4.99.28, 3.4.16.4]
  DJ92_4926: penicillin-binding , 1A family protein [K05366; EC 2.4.99.28, 3.4.16.4]
  DJ92_3709: penicillin-binding , 1A family protein [K12555; EC 2.4.99.28, 3.4.16.4]
  DJ92_4103: penicillin-binding , 1A family protein [K12555; EC 2.4.99.28, 3.4.16.4]
  blm (DJ92_67): beta-lactamase 2 [K17837; EC 3.5.2.6]

## Modules complete in this genome
  beta-Lactam resistance, Bla system (M00627)
